A KEGG organism pathway
Organism: Ferriphaselus amnicola (Prokaryotes > Bacteria > Betaproteobacteria > Ferriphaselus)
Genes are placed on KEGG's reference pathway by orthology. The organism may not use every step.

## Reactions
  L-Methionine => S-Adenosyl-L-methionine. Orthophosphate + Diphosphate + S-Adenosyl-L-methionine <=> ATP + L-Methionine + H2O (R00177, EC 2.5.1.6). Catalysed by S-adenosylmethionine synthetase: OYT1_ch2617.
  cis-beta-D-Glucosyl-2-hydroxycinnamate => cis-2-Hydroxycinnamate. cis-beta-D-Glucosyl-2-hydroxycinnamate + H2O <=> cis-2-Hydroxycinnamate + D-Glucose (R04998, EC 3.2.1.21). Catalysed by beta-glucosidase: OYT1_ch1176.
  3-Dehydroshikimate => 3,5-Dehydroshikimate. 3-Dehydroshikimate + NADP+ <=> 3,5-Dehydroshikimate + NADPH + H+ (R12885, EC 1.1.1.25). Catalysed by shikimate dehydrogenase: OYT1_ch1538.

## Compounds on the reference map, across all species
S-Adenosyl-L-methionine; Acetyl-CoA; Oxaloacetate; L-Aspartate; L-Methionine; Phosphoenolpyruvate; L-Tryptophan; L-Phenylalanine; L-Tyrosine; Malonyl-CoA; Anthranilate; Agmatine; p-Coumaroyl-CoA; Chorismate; Prephenate; Caffeoyl-CoA; Geranylgeranyl diphosphate; Feruloyl-CoA; trans-Cinnamate; trans,trans-Farnesyl diphosphate; Indole; Shikimate; Coniferyl alcohol; Squalene; Bergaptol; Xanthotoxol; (S)-2,3-Epoxysqualene; 1-O-Galloyl-beta-D-glucose; 3-(2-Hydroxyphenyl)propanoate; Gallate; Scopolin; Bergapten; Scopoletin; trans-2-Hydroxycinnamate; Xanthotoxin; Isopimpinellin; Dihydrocoumarin; 3-Dehydroshikimate; 5-Hydroxyxanthotoxin; Indoleglycerol phosphate; p-Coumaroylagmatine; Pentagalloylglucose; DIMBOA-glucoside; trans-beta-D-Glucosyl-2-hydroxycinnamate; Nicotianamine; (+)-Pinoresinol; cis-2-Hydroxycinnamate; cis-beta-D-Glucosyl-2-hydroxycinnamate; Coumarin; Zeaxanthin; Dronabinol; Cannabidiol; Gramine; Hordatine A; Hordatine B; Crocetin; Crocin; beta-Amyrin; Echinocystic acid; Ginsenoside Rg1; Quillaic acid; Angelicin; Esculetin; Fraxetin; Marmesin; Psoralen; Scoparone; Umbelliferone; Deoxypodophyllotoxin; Dihydroanhydropodorhizol; Lariciresinol; Matairesinol; Cannabidiolic acid; Podophyllotoxin; 3-Hydroxyindolin-2-one; Indolin-2-one; 2'-Deoxymugineic acid; 3''-Deamino-3''-oxonicotianamine; Mugineic acid; 3-Epihydroxymugineic acid; 3-Epihydroxy-2'-deoxymugineic acid; HBOA; DIBOA; DIBOA-glucoside; Picrocrocin; Safranal; Oleanolic acid; trans-Crocetin (beta-D-glucosyl) (beta-D-gentibiosyl) ester; TRIBOA-glucoside; Isoscopoletin; Osthenol; Demethylsuberosin; Secoisolariciresinol; Feruloylagmatine; (+)-Columbianetin; Crocetin dialdehyde; (3S)-3-Hydroxycyclocitral; Dammarenediol-II; beta-D-Glucosyl crocetin; Bis(beta-D-glucosyl) crocetin; beta-D-Gentiobiosyl crocetin; Cannabigerolate; 3,5,7-Trioxododecanoyl-CoA; 2,4-Dihydroxy-6-pentylbenzoate; (-)-Lariciresinol; (-)-Pinoresinol; (+)-Secoisolariciresinol; Ginsenoside Rb1; Protopanaxadiol; Protopanaxatriol; Ginsenoside Rd; Ginsenoside Rg3; Ginsenoside F2; Ginsenoside F1; beta-Citraurin; Bursehernin; (-)-5'-Demethylyatein; Pluviatolide; 6-Hydroxyferuloyl-CoA; 3-(Aminomethyl)indole; (1H-Indol-3-yl)-N-methylmethanamine; Delta9-Tetrahydrocannabinolate; Sideretin; 2,4-Dihydroxycinnamoyl-CoA; Ginsenoside C-K; (20S)-Ginsenoside Rh2; Ginsenoside Rh1; Bergamottin; Epoxybergamottin; 6',7'-Dihydroxybergamottin; 3,5-Dehydroshikimate; 5,8-Dihydroxypsoralen; 8-Hydroxybergapten; 6,7,8-Trihydroxycoumarin; Quillaic acid 3-O-beta-D-glucuronide; Quillaic acid 3-O-beta-D-galactosyl-1,2-beta-D-glucuronide; Quillaic acid 3-O-beta-D-xylosyl-1,3-(beta-D-galactosyl-1,2)-beta-D-glucuronide; Quillaic acid 3-O-alpha-L-rhamnosyl-1,3-(beta-D-galactosyl-1,2)-beta-D-glucuronide; Quillaic acid 3-O-beta-D-xylosyl-1,3-(beta-D-galactosyl-1,2)-beta-D-glucuronide-28-O-beta-D-fucoside; Quillaic acid 3-O-alpha-L-rhamnosyl-1,3-(beta-D-galactosyl-1,2)-beta-D-glucuronide-28-O-beta-D-fucoside; Quillaic acid 3-O-beta-D-xylosyl-1,3-(beta-D-galactosyl-1,2)-beta-D-glucuronide-28-O-alpha-L-rhamnosyl-1,2-beta-D-fucoside; Quillaic acid 3-O-alpha-L-rhamnosyl-1,3-(beta-D-galactosyl-1,2)-beta-D-glucuronide-28-O-alpha-L-rhamnosyl-1,2-beta-D-fucoside; Quillaic acid 3-O-beta-D-xylosyl-1,3-(beta-D-galactosyl-1,2)-beta-D-glucuronide-28-O-beta-D-xylosyl-1,4-alpha-L-rhamnosyl-1,2-beta-D-fucoside; Quillaic acid 3-O-alpha-L-rhamnosyl-1,3-(beta-D-galactosyl-1,2)-beta-D-glucuronide-28-O-beta-D-xylosyl-1,4-alpha-L-rhamnosyl-1,2-beta-D-fucoside; Quillaic acid 3-O-beta-D-xylosyl-1,3-(beta-D-galactosyl-1,2)-beta-D-glucuronide-28-O-beta-D-xylosyl-1,3-beta-D-xylosyl-1,4-alpha-L-rhamnosyl-1,2-beta-D-fucoside; Quillaic acid 3-O-alpha-L-rhamnosyl-1,3-(beta-D-galactosyl-1,2)-beta-D-glucuronide-28-O-beta-D-xylosyl-1,3-beta-D-xylosyl-1,4-alpha-L-rhamnosyl-1,2-beta-D-fucoside; Quillaic acid 3-O-beta-D-xylosyl-1,3-(beta-D-galactosyl-1,2)-beta-D-glucuronide-28-O-beta-D-apiosyl-1,3-beta-D-xylosyl-1,4-alpha-L-rhamnosyl-1,2-beta-D-fucoside; Quillaic acid 3-O-alpha-L-rhamnosyl-1,3-(beta-D-galactosyl-1,2)-beta-D-glucuronide-28-O-beta-D-apiosyl-1,3-beta-D-xylosyl-1,4-alpha-L-rhamnosyl-1,2-beta-D-fucoside; Quillaic acid 3-O-beta-D-xylosyl-1,3-(beta-D-galactosyl-1,2)-beta-D-glucuronide 28-O-beta-D-apiosyl-1,3-beta-D-xylosyl-1,4-(beta-D-glucosyl-1,3)-alpha-L-rhamnosyl-1,2-(alpha-L-rhamnosyl-1,3)-4-O-acetyl-beta-D-fucoside

Name of this pathway: Biosynthesis of various plant secondary metabolites - Ferriphaselus amnicola
KEGG pathway fam00999
Class: Metabolism > Biosynthesis of other secondary metabolites

## Related pathways
  Glycolysis / Gluconeogenesis; Citrate cycle (TCA cycle); Cysteine and methionine metabolism; Phenylalanine, tyrosine and tryptophan biosynthesis; Terpenoid backbone biosynthesis
